EMBL GEMs Carnimonas nigrificans ATCC BAA 78: Cell Envelope Biosynthesis
Organism: Carnimonas nigrificans ATCC BAA 78
107 reactions and 38 genes.
The model file names no subsystems; reactions are grouped by the subsystem or pathway that their identifiers have in BiGG, VMH, KEGG or MetaCyc, so a group may be only a fragment of its pathway.

- Acetoacetyl-ACP + H+ + NADPH ⇌ (3R)-3-Hydroxyacyl-[acyl-carrier protein] + NADP+ in the cytosol. 3-oxoacyl-[acyl-carrier-protein] reductase (n-C4:0) (EC 1.1.1.100), encoded by WP_025732951.1 or WP_025733281.1 or WP_084055386.1.
- (3R)-3-Hydroxyacyl-[acyl-carrier protein] → But-2-enoyl-[acyl-carrier protein] + H2O in the cytosol. 3-hydroxyacyl-[acyl-carrier-protein] dehydratase (n-C4:0) (EC 4.2.1.58), encoded by WP_025732402.1 or WP_025733414.1.
- But-2-enoyl-[acyl-carrier protein] + H+ + NADPH → Butyryl-ACP (n-C4:0ACP) + NADP+ in the cytosol. Enoyl-[acyl-carrier-protein] reductase (NADPH) (n-C4:0) (EC 2.3.1.86), no gene assigned.
- Butyryl-ACP (n-C4:0ACP) + H+ + Malonyl-[acyl-carrier protein] → 3-Oxohexanoyl-[acyl-carrier protein] + Acyl carrier protein + CO2 in the cytosol. 3-oxoacyl-[acyl-carrier-protein] synthase (n-C6:0) (EC 2.3.1.86), encoded by WP_025732953.1 or WP_025733413.1.
- 3-Oxohexanoyl-[acyl-carrier protein] + H+ + NADPH ⇌ (R)-3-Hydroxyhexanoyl-[acyl-carrier protein] + NADP+ in the cytosol. 3-oxoacyl-[acyl-carrier-protein] reductase (n-C6:0) (EC 2.3.1.86), encoded by WP_025732951.1 or WP_025733281.1 or WP_084055386.1.
- (R)-3-Hydroxyhexanoyl-[acyl-carrier protein] → H2O + Trans-Hex-2-enoyl-[acyl-carrier protein] in the cytosol. 3-hydroxyacyl-[acyl-carrier-protein] dehydratase (n-C6:0) (EC 4.2.1.59), encoded by WP_025732402.1 or WP_025733414.1.
- H+ + NADH + Trans-Hex-2-enoyl-[acyl-carrier protein] → Hexanoyl-ACP (n-C6:0ACP) + NAD+ in the cytosol. Enoyl-[acyl-carrier-protein] reductase (NADH) (n-C6:0) (EC 2.3.1.-), no gene assigned.
- H+ + Hexanoyl-ACP (n-C6:0ACP) + Malonyl-[acyl-carrier protein] → 3-Oxooctanoyl-[acyl-carrier protein] + Acyl carrier protein + CO2 in the cytosol. 3-oxoacyl-[acyl-carrier-protein] synthase (n-C8:0) (EC 2.3.1.86), encoded by WP_025732953.1 or WP_025733413.1.
- 3-Oxooctanoyl-[acyl-carrier protein] + H+ + NADPH ⇌ (R)-3-Hydroxyoctanoyl-[acyl-carrier protein] + NADP+ in the cytosol. 3-oxoacyl-[acyl-carrier-protein] reductase (n-C8:0) (EC 2.3.1.86), encoded by WP_025732951.1 or WP_025733281.1 or WP_084055386.1.
- (R)-3-Hydroxyoctanoyl-[acyl-carrier protein] → H2O + Trans-Oct-2-enoyl-[acyl-carrier protein] in the cytosol. 3-hydroxyacyl-[acyl-carrier-protein] dehydratase (n-C8:0) (EC 4.2.1.59), encoded by WP_025732402.1 or WP_025733414.1.
- H+ + NADH + Trans-Oct-2-enoyl-[acyl-carrier protein] → NAD+ + Octanoyl-ACP (n-C8:0ACP) in the cytosol. Enoyl-[acyl-carrier-protein] reductase (NADH) (n-C8:0) (EC 2.3.1.-), no gene assigned.
- H+ + Malonyl-[acyl-carrier protein] + Octanoyl-ACP (n-C8:0ACP) → 3-Oxodecanoyl-[acyl-carrier protein] + Acyl carrier protein + CO2 in the cytosol. 3-oxoacyl-[acyl-carrier-protein] synthase (n-C10:0) (EC 2.3.1.86), encoded by WP_025732953.1 or WP_025733413.1.
- 3-Oxodecanoyl-[acyl-carrier protein] + H+ + NADPH ⇌ (R)-3-Hydroxydecanoyl-[acyl-carrier protein] + NADP+ in the cytosol. 3-oxoacyl-[acyl-carrier-protein] reductase (n-C10:0) (EC 2.3.1.86), encoded by WP_025732951.1 or WP_025733281.1 or WP_084055386.1.
- (R)-3-Hydroxydecanoyl-[acyl-carrier protein] → H2O + Trans-Dec-2-enoyl-[acyl-carrier protein] in the cytosol. 3-hydroxyacyl-[acyl-carrier-protein] dehydratase (n-C10:0) (EC 4.2.1.59), encoded by WP_025732402.1 or WP_025733414.1.
- H+ + NADH + Trans-Dec-2-enoyl-[acyl-carrier protein] → Decanoyl-ACP (n-C10:0ACP) + NAD+ in the cytosol. Enoyl-[acyl-carrier-protein] reductase (NADH) (n-C10:0) (EC 2.3.1.-), no gene assigned.
- Decanoyl-ACP (n-C10:0ACP) + H+ + Malonyl-[acyl-carrier protein] → 3-Oxododecanoyl-[acyl-carrier protein] + Acyl carrier protein + CO2 in the cytosol. 3-oxoacyl-[acyl-carrier-protein] synthase (n-C12:0) (EC 2.3.1.86), encoded by WP_025732953.1 or WP_025733413.1.
- 3-Oxododecanoyl-[acyl-carrier protein] + H+ + NADPH ⇌ (R)-3-Hydroxydodecanoyl-[acyl-carrier protein] + NADP+ in the cytosol. 3-oxoacyl-[acyl-carrier-protein] reductase (n-C12:0) (EC 2.3.1.86), encoded by WP_025732951.1 or WP_025733281.1 or WP_084055386.1.
- (R)-3-Hydroxydodecanoyl-[acyl-carrier protein] → H2O + Trans-Dodec-2-enoyl-[acyl-carrier protein] in the cytosol. 3-hydroxyacyl-[acyl-carrier-protein] dehydratase (n-C12:0) (EC 4.2.1.59), encoded by WP_025732402.1 or WP_025733414.1.
- H+ + NADH + Trans-Dodec-2-enoyl-[acyl-carrier protein] → Dodecanoyl-ACP (n-C12:0ACP) + NAD+ in the cytosol. Enoyl-[acyl-carrier-protein] reductase (NADH) (n-C12:0) (EC 2.3.1.-), no gene assigned.
- Dodecanoyl-ACP (n-C12:0ACP) + H+ + Malonyl-[acyl-carrier protein] → 3-Oxotetradecanoyl-[acyl-carrier protein] + Acyl carrier protein + CO2 in the cytosol. 3-oxoacyl-[acyl-carrier-protein] synthase (n-C14:0) (EC 2.3.1.86), encoded by WP_025732953.1 or WP_025733413.1.
- 3-Oxotetradecanoyl-[acyl-carrier protein] + H+ + NADPH ⇌ (R)-3-Hydroxytetradecanoyl-[acyl-carrier protein] + NADP+ in the cytosol. 3-oxoacyl-[acyl-carrier-protein] reductase (n-C14:0) (EC 2.3.1.86), encoded by WP_025732951.1 or WP_025733281.1 or WP_084055386.1.
- (R)-3-Hydroxytetradecanoyl-[acyl-carrier protein] → H2O + Trans-Tetradec-2-enoyl-[acyl-carrier protein] in the cytosol. 3-hydroxyacyl-[acyl-carrier-protein] dehydratase (n-C14:0) (EC 4.2.1.59), encoded by WP_025732402.1 or WP_025733414.1.
- H+ + NADH + Trans-Tetradec-2-enoyl-[acyl-carrier protein] → Myristoyl-ACP (n-C14:0ACP) + NAD+ in the cytosol. Enoyl-[acyl-carrier-protein] reductase (NADH) (n-C14:0) (EC 2.3.1.-), no gene assigned.
- H+ + Malonyl-[acyl-carrier protein] + Myristoyl-ACP (n-C14:0ACP) → 3-Oxohexadecanoyl-[acyl-carrier protein] + Acyl carrier protein + CO2 in the cytosol. 3-oxoacyl-[acyl-carrier-protein] synthase (n-C16:0) (EC 2.3.1.86), encoded by WP_025732953.1 or WP_025733413.1.
- 3-Oxohexadecanoyl-[acyl-carrier protein] + H+ + NADPH ⇌ R-3-hydroxypalmitoyl-[acyl-carrier protein] + NADP+ in the cytosol. 3-oxoacyl-[acyl-carrier-protein] reductase (n-C16:0) (EC 2.3.1.86), encoded by WP_025732951.1 or WP_025733281.1 or WP_084055386.1.
- R-3-hydroxypalmitoyl-[acyl-carrier protein] → H2O + Trans-Hexadec-2-enoyl-[acyl-carrier protein] in the cytosol. 3-hydroxyacyl-[acyl-carrier-protein] dehydratase (n-C16:0) (EC 4.2.1.59), encoded by WP_025732402.1 or WP_025733414.1.
- H+ + NADH + Trans-Hexadec-2-enoyl-[acyl-carrier protein] → NAD+ + Palmitoyl-ACP (n-C16:0ACP) in the cytosol. Enoyl-[acyl-carrier-protein] reductase (NADH) (n-C16:0) (EC 1.3.1.9), no gene assigned.
- H+ + Malonyl-[acyl-carrier protein] + Palmitoyl-ACP (n-C16:0ACP) → 3-Oxooctadecanoyl-[acyl-carrier protein] + Acyl carrier protein + CO2 in the cytosol. 3-oxoacyl-[acyl-carrier-protein] synthase (n-C18:0) (EC 2.3.1.41), encoded by WP_025732953.1 or WP_025733413.1.
- 3-Oxooctadecanoyl-[acyl-carrier protein] + H+ + NADPH ⇌ (R)-3-Hydroxyoctadecanoyl-[acyl-carrier protein] + NADP+ in the cytosol. 3-oxoacyl-[acyl-carrier-protein] reductase (n-C18:0) (EC 1.1.1.100), encoded by WP_025732951.1 or WP_025733281.1 or WP_084055386.1.
- (R)-3-Hydroxyoctadecanoyl-[acyl-carrier protein] → H2O + Trans-octadec-2-enoyl-[acyl-carrier protein] in the cytosol. 3-hydroxyacyl-[acyl-carrier-protein] dehydratase (n-C18:0) (EC 4.2.1.61), encoded by WP_025732402.1 or WP_025733414.1.
- H+ + NADH + Trans-octadec-2-enoyl-[acyl-carrier protein] → NAD+ + Octadecanoyl-ACP (n-C18:0ACP) in the cytosol. Enoyl-[acyl-carrier-protein] reductase (NADH) (n-C18:0) (EC 1.3.1.9), no gene assigned.
- Acyl carrier protein + ATP + Tetradecanoate (n-C14:0) → AMP + Myristoyl-ACP (n-C14:0ACP) + Diphosphate in the cytosol. Acyl-[acyl-carrier-protein] synthetase (n-C14:0) (EC 6.2.1.20), encoded by WP_084055470.1.
- H2O + Myristoyl-ACP (n-C14:0ACP) → Acyl carrier protein + H+ + Tetradecanoate (n-C14:0) in the cytosol. Fatty-acyl-ACP hydrolase (EC 3.1.2.14), encoded by WP_025733074.1.
- Acyl carrier protein + ATP + Tetradecenoate (n-C14:1) → AMP + Diphosphate + Cis-tetradec-7-enoyl-[acyl-carrier protein] (n-C14:1) in the cytosol. Acyl-[acyl-carrier-protein] synthetase  (n-C14:1) (EC 6.2.1.20), encoded by WP_084055470.1.
- H+ + Malonyl-[acyl-carrier protein] + Cis-tetradec-7-enoyl-[acyl-carrier protein] (n-C14:1) → 3-oxo-cis-palm-9-eoyl-[acyl-carrier protein] + Acyl carrier protein + CO2 in the cytosol. 3-oxoacyl-[acyl-carrier-protein] synthase (n-C16:1) (EC 2.3.1.41), encoded by WP_025733413.1.
- 3-oxo-cis-palm-9-eoyl-[acyl-carrier protein] + H+ + NADPH → (R)-3-hydroxy-cis-palm-9-eoyl-[acyl-carrier protein] + NADP+ in the cytosol. 3-oxoacyl-[acyl-carrier-protein] reductase (n-C16:1) (EC 1.1.1.100), encoded by WP_025732951.1 or WP_025733281.1 or WP_084055386.1.
- (R)-3-hydroxy-cis-palm-9-eoyl-[acyl-carrier protein] → H2O + Trans-3-cis-9-palmitoleoyl-[acyl-carrier protein] in the cytosol. 3-hydroxyacyl-[acyl-carrier-protein] dehydratase (n-C16:1) (EC 4.2.1.61), encoded by WP_025732402.1 or WP_025733414.1.
- H+ + NADPH + Trans-3-cis-9-palmitoleoyl-[acyl-carrier protein] → Cis-hexadec-9-enoyl-[acyl-carrier protein] (n-C16:1) + NADP+ in the cytosol. Enoyl-[acyl-carrier-protein] reductase (NADPH) (n-C16:1) (EC 1.3.1.10), no gene assigned.
- H+ + Cis-hexadec-9-enoyl-[acyl-carrier protein] (n-C16:1) + Malonyl-[acyl-carrier protein] → 3-oxo-cis-vacc-11-enoyl-[acyl-carrier protein] + Acyl carrier protein + CO2 in the cytosol. 3-oxoacyl-[acyl-carrier-protein] synthase (n-C18:1) (EC 2.3.1.179), encoded by WP_025732953.1 or WP_025733413.1.
- 3-oxo-cis-vacc-11-enoyl-[acyl-carrier protein] + H+ + NADPH → (R)-3-hydroxy-cis-vacc-11-enoyl-[acyl-carrier protein] + NADP+ in the cytosol. 3-oxoacyl-[acyl-carrier-protein] reductase (n-C18:1) (EC 1.1.1.100), encoded by WP_025732951.1 or WP_025733281.1 or WP_084055386.1.
- (R)-3-hydroxy-cis-vacc-11-enoyl-[acyl-carrier protein] → H2O + Trans-3-cis-11-vacceoyl-[acyl-carrier protein] in the cytosol. 3-hydroxyacyl-[acyl-carrier-protein] dehydratase (n-C18:1) (EC 4.2.1.61), encoded by WP_025732402.1 or WP_025733414.1.
- H+ + NADPH + Trans-3-cis-11-vacceoyl-[acyl-carrier protein] → NADP+ + Cis-octadec-11-enoyl-[acyl-carrier protein] (n-C18:1) in the cytosol. Enoyl-[acyl-carrier-protein] reductase (NADPH) (n-C18:1) (EC 1.3.1.10), no gene assigned.
- Acyl carrier protein + ATP + Hexadecanoate (n-C16:0) → AMP + Palmitoyl-ACP (n-C16:0ACP) + Diphosphate in the cytosol. Acyl-[acyl-carrier-protein] synthetase  (n-C16:0) (EC 6.2.1.20), encoded by WP_084055470.1.
- H2O + Palmitoyl-ACP (n-C16:0ACP) → Acyl carrier protein + H+ + Hexadecanoate (n-C16:0) in the cytosol. Fatty-acyl-ACP hydrolase (EC 3.1.2.14), encoded by WP_025733074.1.
- Acyl carrier protein + ATP + Hexadecenoate (n-C16:1) → AMP + Cis-hexadec-9-enoyl-[acyl-carrier protein] (n-C16:1) + Diphosphate in the cytosol. Acyl-[acyl-carrier-protein] synthetase  (n-C16:1), encoded by WP_084055470.1.
- H2O + Cis-hexadec-9-enoyl-[acyl-carrier protein] (n-C16:1) → Acyl carrier protein + H+ + Hexadecenoate (n-C16:1) in the cytosol. Fatty-acyl-ACP hydrolase (EC 3.1.2.14), encoded by WP_025733074.1.
- Acyl carrier protein + ATP + Octadecenoate (n-C18:1) → AMP + Cis-octadec-11-enoyl-[acyl-carrier protein] (n-C18:1) + Diphosphate in the cytosol. Acyl-[acyl-carrier-protein] synthetase  (n-C18:1), encoded by WP_084055470.1.
- Acyl carrier protein + ATP + Octadecanoate (n-C18:0) → AMP + Octadecanoyl-ACP (n-C18:0ACP) + Diphosphate in the cytosol. Acyl-[acyl-carrier-protein] synthetase  (n-C18:0) (EC 6.2.1.20), encoded by WP_084055470.1.
- Acyl carrier protein + ATP + Dodecanoate (n-C12:0) → AMP + Dodecanoyl-ACP (n-C12:0ACP) + Diphosphate in the cytosol. Acyl-[acyl-carrier-protein] synthetase  (n-C12:0) (EC 6.2.1.), encoded by WP_084055470.1.
- Dodecanoyl-ACP (n-C12:0ACP) + H2O → Acyl carrier protein + Dodecanoate (n-C12:0) + H+ in the cytosol. Fatty-acyl-ACP hydrolase (EC 3.1.2.21), encoded by WP_025733074.1.
- Acyl carrier protein + ATP + Decanoate (n-C10:0) → AMP + Decanoyl-ACP (n-C10:0ACP) + Diphosphate in the cytosol. Acyl-[acyl-carrier-protein] synthetase  (n-C10:0) (EC 6.2.1.20), encoded by WP_084055470.1.
- Decanoyl-ACP (n-C10:0ACP) + H2O → Acyl carrier protein + Decanoate (n-C10:0) + H+ in the cytosol. Fatty-acyl-ACP hydrolase (EC 3.1.2.21), encoded by WP_025733074.1.
- Acyl carrier protein + ATP + Octanoate (n-C8:0) → AMP + Octanoyl-ACP (n-C8:0ACP) + Diphosphate in the cytosol. Acyl-[acyl-carrier-protein] synthetase  (n-C8:0) (EC 6.2.1.), encoded by WP_084055470.1.
- H2O + Octanoyl-ACP (n-C8:0ACP) → Acyl carrier protein + H+ + Octanoate (n-C8:0) in the cytosol. Fatty-acyl-ACP hydrolase (EC 3.1.2.21), encoded by WP_025733074.1.
- H2O + Cis-tetradec-7-enoyl-[acyl-carrier protein] (n-C14:1) → Acyl carrier protein + H+ + Tetradecenoate (n-C14:1) in the cytosol. Fatty-acyl-ACP hydrolase (EC 3.1.2.14), encoded by WP_025733074.1.
- Trans-Dec-2-enoyl-[acyl-carrier protein] ⇌ Cis-dec-3-enoyl-[acyl-carrier protein] (n-C10:1) in the cytosol. Trans-2-decenoyl-ACP isomerase, encoded by WP_025733414.1.
- Cis-dec-3-enoyl-[acyl-carrier protein] (n-C10:1) + H+ + Malonyl-[acyl-carrier protein] → 3-oxo-cis-dodec-5-enoyl-[acyl-carrier protein] + Acyl carrier protein + CO2 in the cytosol. 3-oxoacyl-[acyl-carrier-protein] synthase (n-C12:1) (EC 2.3.1.41), encoded by WP_025733413.1.
- 3-oxo-cis-dodec-5-enoyl-[acyl-carrier protein] + H+ + NADPH → (R)-3-hydroxy-cis-dodec-5-enoyl-[acyl-carrier protein] + NADP+ in the cytosol. 3-oxoacyl-[acyl-carrier-protein] reductase (n-C12:1) (EC 1.1.1.100), encoded by WP_025732951.1 or WP_025733281.1 or WP_084055386.1.
- (R)-3-hydroxy-cis-dodec-5-enoyl-[acyl-carrier protein] → H2O + Trans-3-cis-5-dodecenoyl-[acyl-carrier protein] in the cytosol. 3-hydroxyacyl-[acyl-carrier-protein] dehydratase (n-C12:1) (EC 4.2.1.61), encoded by WP_025732402.1 or WP_025733414.1.
- H+ + NADPH + Trans-3-cis-5-dodecenoyl-[acyl-carrier protein] → Cis-dodec-5-enoyl-[acyl-carrier protein] (n-C12:1) + NADP+ in the cytosol. Enoyl-[acyl-carrier-protein] reductase (NADPH) (n-C12:1) (EC 1.3.1.10), no gene assigned.
- Cis-dodec-5-enoyl-[acyl-carrier protein] (n-C12:1) + H+ + Malonyl-[acyl-carrier protein] → 3-oxo-cis-myristol-7-eoyl-[acyl-carrier protein] + Acyl carrier protein + CO2 in the cytosol. 3-oxoacyl-[acyl-carrier-protein] synthase (n-C14:1) (EC 2.3.1.41), encoded by WP_025733413.1.
- 3-oxo-cis-myristol-7-eoyl-[acyl-carrier protein] + H+ + NADPH → (R)-3-hydroxy-cis-myristol-7-eoyl-[acyl-carrier protein] + NADP+ in the cytosol. 3-oxoacyl-[acyl-carrier-protein] reductase (n-C14:1) (EC 1.1.1.100), encoded by WP_025732951.1 or WP_025733281.1 or WP_084055386.1.
- (R)-3-hydroxy-cis-myristol-7-eoyl-[acyl-carrier protein] → H2O + Trans-3-cis-7-myristoleoyl-[acyl-carrier protein] in the cytosol. 3-hydroxyacyl-[acyl-carrier-protein] dehydratase (n-C14:1) (EC 4.2.1.61), encoded by WP_025732402.1 or WP_025733414.1.
- H+ + NADPH + Trans-3-cis-7-myristoleoyl-[acyl-carrier protein] → NADP+ + Cis-tetradec-7-enoyl-[acyl-carrier protein] (n-C14:1) in the cytosol. Enoyl-[acyl-carrier-protein] reductase (NADPH) (n-C14:1) (EC 1.3.1.10), no gene assigned.
- H+ + NADPH + Trans-Oct-2-enoyl-[acyl-carrier protein] → NADP+ + Octanoyl-ACP (n-C8:0ACP) in the cytosol. Enoyl-[acyl-carrier-protein] reductase (NADPH) (n-C8:0) (EC 2.3.1.86), no gene assigned.
- H+ + NADPH + Trans-Hex-2-enoyl-[acyl-carrier protein] → Hexanoyl-ACP (n-C6:0ACP) + NADP+ in the cytosol. Enoyl-[acyl-carrier-protein] reductase (NADPH) (n-C6:0) (EC 2.3.1.86), no gene assigned.
- 2 D-Alanine + ATP ⇌ ADP + D-Alanyl-D-alanine + H+ + Phosphate in the cytosol. D-alanine-D-alanine ligase (reversible) (EC 6.3.2.4), encoded by WP_025732604.1.
- D-Alanyl-D-alanine + ATP + UDP-N-acetylmuramoyl-L-alanyl-D-gamma-glutamyl-meso-2,6-diaminopimelate → ADP + H+ + Phosphate + UDP-N-acetylmuramoyl-L-alanyl-D-glutamyl-meso-2,6-diaminopimeloyl-D-alanyl-D-alanine in the cytosol. UDP-N-acetylmuramoyl-L-alanyl-D-glutamyl-meso-2,6-diaminopimeloyl-D-alanyl-D-alanine synthetase (EC 6.3.2.10), encoded by WP_034578152.1.
- Undecaprenyl phosphate + UDP-N-acetylmuramoyl-L-alanyl-D-glutamyl-meso-2,6-diaminopimeloyl-D-alanyl-D-alanine → Undecaprenyl-diphospho-N-acetylmuramoyl-L-alanyl-D-glutamyl-meso-2,6-diaminopimeloyl-D-alanyl-D-alanine + UMP in the cytosol. Phospho-N-acetylmuramoyl-pentapeptide-transferase (meso-2,6-diaminopimelate) (EC 2.7.8.13), encoded by WP_025731978.1.
- UDP-N-acetyl-D-glucosamine + Undecaprenyl-diphospho-N-acetylmuramoyl-L-alanyl-D-glutamyl-meso-2,6-diaminopimeloyl-D-alanyl-D-alanine → H+ + Undecaprenyl-diphospho-N-acetylmuramoyl-(N-acetylglucosamine)-L-ala-D-glu-meso-2,6-diaminopimeloyl-D-ala-D-ala + UDP in the cytosol. UDP-N-acetylglucosamine-N-acetylmuramyl-(pentapeptide)pyrophosphoryl-undecaprenol N-acetylglucosamine transferase (EC 2.4.1.227), encoded by WP_025731974.1.
- Ethanolamine → Acetaldehyde + Ammonium in the cytosol. Ethanolamine ammonia-lyase (EC 4.3.1.7), encoded by WP_025732707.1 and WP_025732708.1.
- Decanoyl-CoA (n-C10:0CoA) + H2O → CoA + Decanoate (n-C10:0) + H+ in the cytosol. Fatty-acid-CoA thioesterase (decanoate) (EC 3.1.2.2), encoded by WP_025732738.1.
- H2O + Tetradecanoyl-CoA (n-C14:0CoA) → CoA + H+ + Tetradecanoate (n-C14:0) in the cytosol. Fatty-acid-CoA thioesterase (tetradecanoate) (EC 3.1.2.2), encoded by WP_025732738.1.
- H2O + Palmitoyl-CoA (n-C16:0CoA) → CoA + H+ + Hexadecanoate (n-C16:0) in the cytosol. Fatty-acid-CoA thioesterase (hexadecanoate) (EC 3.1.2.22), encoded by WP_025732738.1.
- H2O + Stearoyl-CoA (n-C18:0CoA) → CoA + H+ + Octadecanoate (n-C18:0) in the cytosol. Fatty-acid-CoA thioesterase (octadecanoate) (EC 3.1.2.2), encoded by WP_025732738.1.
- H2O + Octadecenoyl-CoA (n-C18:1CoA) → CoA + H+ + Octadecenoate (n-C18:1) in the cytosol. Fatty-acid-CoA thioesterase (octadecenoate), encoded by WP_025732738.1.
- H2O + Hexanoyl-CoA (n-C6:0CoA) → CoA + H+ + Hexanoate (n-C6:0) in the cytosol. Fatty-acid-CoA thioesterase (hexanoate), encoded by WP_025732738.1.
- H2O + Octanoyl-CoA (n-C8:0CoA) → CoA + H+ + Octanoate (n-C8:0) in the cytosol. Fatty-acid-CoA thioesterase (octanoate), encoded by WP_025732738.1.
- ATP [cytosol] + CoA [cytosol] + Dodecanoate (n-C12:0) [periplasm] + H+ [periplasm] → AMP [cytosol] + Dodecanoyl-CoA (n-C12:0CoA) [cytosol] + H+ [cytosol] + Diphosphate [cytosol]. Fatty-acid-CoA ligase (dodecanoate transport via vectoral Co-A coupling), no gene assigned.
- Dodecanoyl-CoA (n-C12:0CoA) + H2O → CoA + Dodecanoate (n-C12:0) + H+ in the cytosol. Fatty-acid-CoA thioesterase (dodecanoate) (EC 3.1.2.2), encoded by WP_025732738.1.
- ATP [cytosol] + CoA [cytosol] + H+ [periplasm] + Tetradecenoate (n-C14:1) [periplasm] → AMP [cytosol] + H+ [cytosol] + Diphosphate [cytosol] + Tetradecenoyl-CoA (n-C14:1CoA) [cytosol]. Fatty-acid-CoA ligase (tetradecenoate transport via vectoral Co-A coupling), no gene assigned.
- H2O + Tetradecenoyl-CoA (n-C14:1CoA) → CoA + H+ + Tetradecenoate (n-C14:1) in the cytosol. Fatty-acid-CoA thioesterase (tetradecenoate), encoded by WP_025732738.1.
- ATP [cytosol] + CoA [cytosol] + H+ [periplasm] + Hexadecenoate (n-C16:1) [periplasm] → AMP [cytosol] + H+ [cytosol] + Hexadecenoyl-CoA (n-C16:1CoA) [cytosol] + Diphosphate [cytosol]. Fatty-acid-CoA ligase (hexadecenoate transport via vectoral Co-A coupling), no gene assigned.
- H2O + Hexadecenoyl-CoA (n-C16:1CoA) → CoA + H+ + Hexadecenoate (n-C16:1) in the cytosol. Fatty-acid-CoA thioesterase (hexadecenoate), encoded by WP_025732738.1.
- Acetyl-CoA + D-Glucosamine 1-phosphate → N-Acetyl-D-glucosamine 1-phosphate + CoA + H+ in the cytosol. Glucosamine-1-phosphate N-acetyltransferase (EC 2.3.1.157), encoded by WP_025733264.1.
- N-Acetyl-D-glucosamine 1-phosphate + H+ + UTP → Diphosphate + UDP-N-acetyl-D-glucosamine in the cytosol. UDP-N-acetylglucosamine diphosphorylase (EC 2.7.7.23), encoded by WP_025733264.1.
- UDP-N-acetyl-D-glucosamine + Undecaprenyl phosphate → UMP + Undecaprenyl diphospho N-acetyl-glucosamine in the cytosol. UDP-N-acetylglucosamine:undecaprenylphosphate N-acetylglucosamine -1-phosphate transferase, encoded by WP_025733575.1.
- Phosphoenolpyruvate + UDP-N-acetyl-D-glucosamine → Phosphate + UDP-N-acetyl-3-O-(1-carboxyvinyl)-D-glucosamine in the cytosol. UDP-N-acetylglucosamine 1-carboxyvinyltransferase (EC 2.5.1.7), encoded by WP_025731998.1.
- H+ + NADPH + UDP-N-acetyl-3-O-(1-carboxyvinyl)-D-glucosamine → NADP+ + UDP-N-acetylmuramate in the cytosol. UDP-N-acetylenolpyruvoylglucosamine reductase (EC 1.3.1.98), encoded by WP_025732942.1.
- L-Alanine + ATP + UDP-N-acetylmuramate → ADP + H+ + Phosphate + UDP-N-acetylmuramoyl-L-alanine in the cytosol. UDP-N-acetylmuramoyl-L-alanine synthetase (EC 6.3.2.8), encoded by WP_051464775.1.
- ATP + D-Glutamate + UDP-N-acetylmuramoyl-L-alanine → ADP + H+ + Phosphate + UDP-N-acetylmuramoyl-L-alanyl-D-glutamate in the cytosol. UDP-N-acetylmuramoyl-L-alanyl-D-glutamate synthetase (EC 6.3.2.9), encoded by WP_025731976.1.
- Meso-2,6-Diaminoheptanedioate + ATP + UDP-N-acetylmuramoyl-L-alanyl-D-glutamate → ADP + H+ + Phosphate + UDP-N-acetylmuramoyl-L-alanyl-D-gamma-glutamyl-meso-2,6-diaminopimelate in the cytosol. UDP-N-acetylmuramoyl-L-alanyl-D-glutamyl-meso-2,6-diaminopimelate synthetase (EC 6.3.2.13), encoded by WP_025731980.1.
- DTTP + D-Glucose 1-phosphate + H+ → DTDPglucose + Diphosphate in the cytosol. Glucose-1-phosphate thymidylyltransferase (EC 2.7.7.24), encoded by WP_051464849.1.
- DTDPglucose → DTDP-4-dehydro-6-deoxy-D-glucose + H2O in the cytosol. DTDPglucose 4,6-dehydratase (EC 4.2.1.46), encoded by WP_025733160.1 or WP_025733176.1.
- DTDP-4-dehydro-6-deoxy-D-glucose → DTDP-4-dehydro-6-deoxy-L-mannose in the cytosol. DTDP-4-dehydrorhamnose 3,5-epimerase (EC 5.1.3.13), encoded by WP_025733167.1.
- DTDP-4-dehydro-6-deoxy-L-mannose + H+ + NADPH → DTDP-L-rhamnose + NADP+ in the cytosol. DTDP-4-dehydrorhamnose reductase (EC 1.1.1.133), encoded by WP_025733159.1.
- D-Glucose 1-phosphate + H+ + UTP → Diphosphate + UDPglucose in the cytosol. UTP-glucose-1-phosphate uridylyltransferase (irreversible) (EC 2.7.7.9), encoded by WP_025733799.1.
- H2O + 2 NAD+ + UDPglucose → 3 H+ + 2 NADH + UDP-D-glucuronate in the cytosol. UDPglucose 6-dehydrogenase (EC 1.1.1.22), encoded by WP_025733185.1.
- D-Fructose 6-phosphate + L-Glutamine → D-Glucosamine 6-phosphate + L-Glutamate in the cytosol. Glutamine-fructose-6-phosphate transaminase (EC 2.6.1.16), encoded by WP_025733267.1.
- D-Glucosamine 1-phosphate ⇌ D-Glucosamine 6-phosphate in the cytosol. Phosphoglucosamine mutase (EC 5.4.2.10), encoded by WP_025732025.1 or WP_051464755.1.
- D-Glutamate ⇌ L-Glutamate in the cytosol. Glutamate racemase (EC 5.1.1.3), encoded by WP_025732685.1.
- H2O + 1D-myo-Inositol 1-phosphate → Myo-Inositol + Phosphate in the cytosol. Myo-inositol 1-phosphatase (EC 3.1.3.25), encoded by WP_025732269.1.
- H2O + Undecaprenyl diphosphate → H+ + Phosphate + Undecaprenyl phosphate in the cytosol. Undecaprenyl-diphosphatase, encoded by WP_025733753.1 or WP_025733998.1.
- H2O + Undecaprenyl diphosphate → H+ + Phosphate + Undecaprenyl phosphate in the periplasm. Undecaprenyl-diphosphatase (periplasm), encoded by WP_025733753.1 or WP_025733998.1.
- UDPgalactose → UDP-D-galacto-1,4-furanose in the cytosol. UDPgalactopyranose mutase (EC 5.4.99.9), no gene assigned.
- GDP-D-mannose + H2O → GMP + 2 H+ + D-Mannose 1-phosphate in the cytosol. GDP-mannose phyrophosphatase (EC 3.6.1.21), no gene assigned.
- GDP + H+ + D-Mannose 1-phosphate → GDP-D-mannose + Phosphate in the cytosol. Mannose-1-phosphate guanylyltransferase (GDP) (EC 2.7.7.22), encoded by WP_025732785.1.

Genes: WP_025732402.1, WP_025733414.1, WP_025732951.1, WP_025733281.1, WP_084055386.1, WP_025732953.1, WP_025733413.1, WP_084055470.1, WP_025733575.1, WP_025732604.1, WP_025732707.1, WP_025732708.1, WP_025733074.1, WP_025732738.1, WP_025733264.1, WP_051464849.1, WP_025733799.1, WP_025733267.1, WP_025732685.1, WP_025732785.1, WP_025732269.1, WP_025731978.1, WP_025732025.1, WP_051464755.1, WP_025733167.1, WP_025733159.1, WP_025733160.1, WP_025733176.1, WP_025731980.1, WP_025731998.1, WP_025731974.1, WP_025731976.1, WP_051464775.1, WP_025732942.1, WP_025733753.1, WP_025733998.1, WP_025733185.1, WP_034578152.1